Taurine and hypotaurine metabolism - Nonlabens sp. MB-3u-79
KEGG pathway nob00430
Organism: Nonlabens sp. MB-3u-79 (Prokaryotes > Bacteria > Bacteroidota > Nonlabens)
Genes are placed on KEGG's reference pathway by orthology. The organism may not use every step.
Class: Metabolism > Metabolism of other amino acids

## Phosphate acetyltransferase-acetate kinase pathway, acetyl-CoA => acetate (module M00579, complete in this genome)
1) Acetyl-CoA <=> Acetyl phosphate. Acetyl-CoA + Orthophosphate <=> CoA + Acetyl phosphate (R00230, EC 2.3.1.8). Catalysed by phosphate acetyltransferase: CW736_08450.
2) Acetyl phosphate <=> Acetate. ATP + Acetate <=> ADP + Acetyl phosphate (R00315, EC 2.7.2.1). Catalysed by acetate kinase: CW736_08455.

## Further reactions
- Taurine => 5-L-Glutamyl-taurine. (5-L-Glutamyl)-peptide + Taurine <=> Peptide + 5-L-Glutamyl-taurine (R01687, EC 2.3.2.2). Catalysed by gamma-glutamyltranspeptidase / glutathione hydrolase: ggt (CW736_12100).
- L-Alanine <=> Pyruvate. L-Alanine + NAD+ + H2O <=> Pyruvate + Ammonia + NADH + H+ (R00396, EC 1.4.1.1). Catalysed by alanine dehydrogenase: CW736_10575, ald (CW736_12205).

## Modules complete in this genome
- Phosphate acetyltransferase-acetate kinase pathway, acetyl-CoA => acetate (M00579)
